One subsystem of EMBL GEMs Methylophaga muralis Bur 1, a genome-scale metabolic model of Methylophaga muralis Bur 1: 80 reactions and 45 genes.
The model file names no subsystems; reactions are grouped by the subsystem or pathway that their identifiers have in BiGG, VMH, KEGG or MetaCyc, so a group may be only a fragment of its pathway.

- AMP + ATP <=> 2 ADP in the cytosol. Adenylate kinase (EC 2.7.4.3), encoded by WP_069295013.1.
- AMP + GTP <=> ADP + GDP in the cytosol. Adentylate kinase (GTP) (EC 2.7.4.4), encoded by WP_069295013.1.
- ATP => CAMP + Diphosphate in the cytosol. Adenylate cyclase (EC 4.6.1.1), encoded by WP_069294755.1 or WP_084003095.1.
- CAMP + H2O => AMP + H+ in the cytosol. 3',5'-cyclic-nucleotide phosphodiesterase (EC 3.1.4.53), encoded by WP_069295815.1 or WP_084002945.1.
- Adenine + 5-Phospho-alpha-D-ribose 1-diphosphate => AMP + Diphosphate in the cytosol. Adenine phosphoribosyltransferase (EC 2.4.2.8), encoded by WP_069296760.1.
- 2 ATP + H+ => P1,P4-Bis(5'-adenosyl) tetraphosphate + Diphosphate in the cytosol. Ap4A synthetase (EC 2.7.7), encoded by WP_069296144.1.
- P1,P4-Bis(5'-adenosyl) tetraphosphate + H2O => 2 ADP + 2 H+ in the cytosol. Ap4A hydrolase (EC 3.6.1.41), encoded by WP_069296722.1.
- ATP + H+ + H2O => ITP + Ammonium in the cytosol. ATP amine hydrolysis (spontaneous) (EC 3.5.4.18), spontaneous (no gene).
- AMP + ITP <=> ADP + IDP in the cytosol. Adentylate kinase (ITP), encoded by WP_069295013.1.
- H2O + ITP => H+ + IMP + Diphosphate in the cytosol. Nucleoside triphosphate pyrophosphorylase (itp) (EC 3.6.1.8), encoded by WP_069295060.1.
- H2O + IMP => Inosine + Phosphate in the cytosol. 5'-nucleotidase (IMP) (EC 3.1.3.5), encoded by WP_069296140.1.
- Inosine + Phosphate <=> Hypoxanthine + Alpha-D-Ribose 1-phosphate in the cytosol. Purine-nucleoside phosphorylase (Inosine) (EC 2.4.2.15), no gene assigned.
- H2O + Hypoxanthine + NAD+ => H+ + NADH + Xanthine in the cytosol. Hypoxanthine dehydrogenase (EC 1.17.1.4), encoded by WP_069296968.1 or WP_069296969.1.
- H2O + NAD+ + Xanthine => H+ + NADH + Urate in the cytosol. Xanthine dehydrogenase (EC 1.17.1.4), encoded by WP_069296968.1 or WP_069296969.1.
- Hypoxanthine + 5-Phospho-alpha-D-ribose 1-diphosphate => IMP + Diphosphate in the cytosol. Hypoxanthine phosphoribosyltransferase (Hypoxanthine) (EC 2.4.2.8), encoded by WP_069295702.1.
- Deoxyinosine + Phosphate <=> 2-Deoxy-D-ribose 1-phosphate + Hypoxanthine in the cytosol. Purine-nucleoside phosphorylase (Deoxyinosine) (EC 2.4.2.4), no gene assigned.
- Deoxyguanosine + Phosphate <=> 2-Deoxy-D-ribose 1-phosphate + Guanine in the cytosol. Purine-nucleoside phosphorylase (Deoxyguanosine) (EC 2.4.2.4), no gene assigned.
- Guanine + 5-Phospho-alpha-D-ribose 1-diphosphate => GMP + Diphosphate in the cytosol. Guanine phosphoribosyltransferase (EC 2.4.2.8), encoded by WP_069295702.1 or WP_069296760.1.
- ATP + GMP <=> ADP + GDP in the cytosol. Guanylate kinase (GMP:ATP) (EC 2.7.4.8), encoded by WP_069295048.1.
- GMP + H2O => Guanosine + Phosphate in the cytosol. 5'-nucleotidase (GMP) (EC 3.1.3.5), encoded by WP_069296140.1.
- ATP + Guanosine => ADP + GMP + H+ in the cytosol. Guanosine kinase (EC 2.7.1.73), no gene assigned.
- Cytosine + H+ + H2O => Ammonium + Uracil in the cytosol. Cytosine deaminase (EC 3.5.4.1), encoded by WP_069296069.1.
- 5-Phospho-alpha-D-ribose 1-diphosphate + Uracil => Diphosphate + UMP in the cytosol. Uracil phosphoribosyltransferase (EC 2.4.2.9), encoded by WP_069294848.1.
- H2O + UMP => Phosphate + Uridine in the cytosol. 5'-nucleotidase (UMP) (EC 3.1.3.5), encoded by WP_069296140.1.
- ATP + UMP <=> ADP + UDP in the cytosol. UMP kinase (EC 2.7.4.4), encoded by WP_069296402.1 or WP_069296500.1.
- ATP + CMP <=> ADP + CDP in the cytosol. Cytidylate kinase (CMP) (EC 2.7.4.25), encoded by WP_069296500.1.
- ATP + CDP <=> ADP + CTP in the cytosol. Nucleoside-diphosphate kinase (ATP:CDP) (EC 2.7.4.6), encoded by WP_069295605.1.
- CTP + H2O => CMP + H+ + Diphosphate in the cytosol. Nucleoside triphosphate pyrophosphorylase (ctp) (EC 3.6.1.8), encoded by WP_069295943.1.
- CTP + Reduced thioredoxin => DCTP + H2O + Oxidized thioredoxin in the cytosol. Ribonucleoside triphosphate reductase  CTP (EC 1.17.4.2), encoded by WP_084002842.1.
- DCTP + H+ + H2O => DUTP + Ammonium in the cytosol. DCTP deaminase (EC 3.5.4.13), encoded by WP_069295167.1.
- DUTP + H2O => DUMP + H+ + Diphosphate in the cytosol. DUTP diphosphatase (EC 3.6.1.23), encoded by WP_069295943.1 or WP_069296447.1.
- DUMP + H2O => Deoxyuridine + Phosphate in the cytosol. 5'-nucleotidase (dUMP) (EC 3.1.3.89), encoded by WP_069296140.1.
- ATP + Deoxyuridine => ADP + DUMP + H+ in the cytosol. Deoxyuridine kinase (ATP:Deoxyuridine) (EC 2.7.1.21), no gene assigned.
- DUMP + 5,10-Methylenetetrahydrofolate => 7,8-Dihydrofolate + DTMP in the cytosol. Thymidylate synthase (EC 2.1.1.45), encoded by WP_069294735.1.
- ATP + DTMP <=> ADP + DTDP in the cytosol. DTMP kinase (EC 2.7.4.9), encoded by WP_069295348.1.
- ATP + DTDP <=> ADP + DTTP in the cytosol. Nucleoside-diphosphate kinase (ATP:dTDP) (EC 2.7.4.6), encoded by WP_069295605.1.
- DTTP + H2O => DTMP + H+ + Diphosphate in the cytosol. Nucleoside triphosphate pyrophosphorylase (dttp) (EC 3.6.1.19), encoded by WP_069295943.1.
- DTMP + H2O => Phosphate + Thymidine in the cytosol. 5'-nucleotidase (dTMP) (EC 3.1.3.89), encoded by WP_069296140.1.
- ATP + Thymidine => ADP + DTMP + H+ in the cytosol. Thymidine kinase (ATP:thymidine) (EC 2.7.1.21), no gene assigned.
- ATP + DUMP <=> ADP + DUDP in the cytosol. Uridylate kinase (dUMP) (EC 2.7.4.9), encoded by WP_069296402.1.
- ATP + DUDP <=> ADP + DUTP in the cytosol. Nucleoside-diphosphate kinase (ATP:dUDP) (EC 2.7.4.6), encoded by WP_069295605.1.
- ATP + DCDP <=> ADP + DCTP in the cytosol. Nucleoside-diphosphate kinase (ATP:dCDP) (EC 2.7.4.6), encoded by WP_069295605.1.
- DCTP + H2O => DCMP + H+ + Diphosphate in the cytosol. Nucleoside triphosphate pyrophosphorylase (dctp) (EC 3.6.1.65), encoded by WP_069295943.1.
- ATP + DCMP <=> ADP + DCDP in the cytosol. Cytidylate kinase (dCMP) (EC 2.7.4.25), encoded by WP_069296500.1.
- DCMP + H2O => Deoxycytidine + Phosphate in the cytosol. 5'-nucleotidase (dCMP) (EC 3.1.3.89), encoded by WP_069296140.1.
- CDP + Reduced thioredoxin => DCDP + H2O + Oxidized thioredoxin in the cytosol. Ribonucleoside-diphosphate reductase (CDP) (EC 1.17.4.1), encoded by WP_014708059.1 or (WP_069296913.1 and WP_069296914.1).
- 2 GTP => 2 Diphosphate + Cyclic diguanosine monophosphate in the cytosol. Diguanylate cyclase, encoded by WP_069294875.1 or WP_069295039.1 or WP_069295055.1 or WP_069295613.1 or WP_069295743.1 or WP_069295865.1 or WP_069296269.1 or WP_069296302.1 or WP_069296586.1 or WP_069296863.1 or WP_069297038.1 or WP_069297040.1.
- GTP + H+ + H2O => Ammonium + XTP in the cytosol. GTP amine hydrolysis (spontaneous), spontaneous (no gene).
- H2O + XTP => H+ + Diphosphate + Xanthosine 5'-phosphate in the cytosol. Nucleoside triphosphate pyrophosphorylase (xtp) (EC 3.6.1.66), encoded by WP_069295060.1.
- H2O + Xanthosine 5'-phosphate => Phosphate + Xanthosine in the cytosol. 5'-nucleotidase (XMP) (EC 3.1.3.5), encoded by WP_069296140.1.
- GTP => 3',5'-Cyclic GMP + Diphosphate in the cytosol. Guanylate cyclase (EC 4.6.1.2), encoded by WP_084003095.1.
- 3',5'-Cyclic GMP + H2O => GMP + H+ in the cytosol. 3',5'-cyclic-nucleotide phosphodiesterase (EC 3.1.4.35), encoded by WP_069295815.1 or WP_084002945.1.
- H2O + 5-Phosphoguanylyl(3->5)guanosine => 2 GMP + H+ in the cytosol. Linear diguanylate phosphodiesterase, no gene assigned.
- H+ + Malonate semialdehyde + NADPH => 3-Hydroxypropanoate + NADP+ in the cytosol. Malonic semialdehyde reductase (EC 1.1.1.298), encoded by WP_069296380.1.
- ATP + GDP <=> ADP + GTP in the cytosol. Nucleoside-diphosphate kinase (ATP:GDP) (EC 2.7.4.6), encoded by WP_069295605.1.
- ATP + UDP <=> ADP + UTP in the cytosol. Nucleoside-diphosphate kinase (ATP:UDP) (EC 2.7.4.6), encoded by WP_069295605.1.
- H2O + UTP => H+ + Diphosphate + UMP in the cytosol. Nucleoside triphosphate pyrophosphorylase (utp) (EC 3.6.1.8), encoded by WP_069295943.1.
- Reduced thioredoxin + UTP => DUTP + H2O + Oxidized thioredoxin in the cytosol. Ribonucleoside triphosphate reductase  UTP (EC 1.17.4.2), encoded by WP_084002842.1.
- ATP + H+ + Nicotinate D-ribonucleotide <=> Deamino-NAD+ + Diphosphate in the cytosol. Nicotinate-nucleotide adenylyltransferase (EC 2.7.7.18), encoded by WP_084003050.1.
- CMP + H2O => Cytidine + Phosphate in the cytosol. 5'-nucleotidase (CMP) (EC 3.1.3.91), encoded by WP_069296140.1.
- AMP + H2O => Adenosine + Phosphate in the cytosol. 5'-nucleotidase (AMP) (EC 3.1.3.5), encoded by WP_069296140.1.
- Adenosine + ATP => ADP + AMP + H+ in the cytosol. Adenosine kinase (EC 2.7.1.74), encoded by WP_069295013.1 or WP_069296727.1.
- GTP + H2O => GMP + H+ + Diphosphate in the cytosol. Nucleoside triphosphate pyrophosphorylase (gtp) (EC 3.6.1.8), encoded by WP_069295943.1 or WP_069296702.1.
- ATP + H2O => AMP + H+ + Diphosphate in the cytosol. Nucleoside triphosphate pyrophosphorylase (atp) (EC 3.6.1.8), encoded by WP_069295943.1.
- ADP + Reduced thioredoxin => DADP + H2O + Oxidized thioredoxin in the cytosol. Ribonucleoside-diphosphate reductase (ADP) (EC 1.17.4.1), encoded by WP_014708059.1 or (WP_069296913.1 and WP_069296914.1).
- ATP + DAMP <=> ADP + DADP in the cytosol. Deoxyadenylate kinase (EC 2.7.4.3), encoded by WP_069294674.1 or WP_069295013.1.
- ATP + DADP <=> ADP + DATP in the cytosol. Nucleoside-diphosphate kinase (ATP:dADP) (EC 2.7.4.6), encoded by WP_069295605.1.
- DATP + H+ + H2O => DITP + Ammonium in the cytosol. DATP amine hydrolysis (spontaneous), spontaneous (no gene).
- DITP + H2O => DIMP + H+ + Diphosphate in the cytosol. Nucleoside triphosphate pyrophosphorylase (ditp) (EC 3.6.1.66), encoded by WP_069295060.1.
- DIMP + H2O => Deoxyinosine + Phosphate in the cytosol. 5'-nucleotidase (dIMP), encoded by WP_069296140.1.
- DATP + H2O => DAMP + H+ + Diphosphate in the cytosol. Nucleoside triphosphate pyrophosphorylase (datp) (EC 3.6.1.19), encoded by WP_069295943.1.
- DAMP + H2O => Deoxyadenosine + Phosphate in the cytosol. 5'-nucleotidase (dAMP) (EC 3.1.3.89), encoded by WP_069296140.1.
- GDP + Reduced thioredoxin => DGDP + H2O + Oxidized thioredoxin in the cytosol. Ribonucleoside-diphosphate reductase (GDP) (EC 1.17.4.1), encoded by WP_014708059.1 or (WP_069296913.1 and WP_069296914.1).
- ATP + DGMP <=> ADP + DGDP in the cytosol. Deoxyguanylate kinase (dGMP:ATP) (EC 2.7.4.8), encoded by WP_069295048.1.
- ATP + DGDP <=> ADP + DGTP in the cytosol. Nucleoside-diphosphate kinase (ATP:dGDP) (EC 2.7.4.6), encoded by WP_069295605.1.
- DGTP + H2O => DGMP + H+ + Diphosphate in the cytosol. Nucleoside triphosphate pyrophosphorylase (dgtp) (EC 3.6.1.19), encoded by WP_069295943.1 or WP_069296702.1.
- DGMP + H2O => Deoxyguanosine + Phosphate in the cytosol. 5'-nucleotidase (dGMP) (EC 3.1.3.89), encoded by WP_069296140.1.
- Reduced thioredoxin + UDP => DUDP + H2O + Oxidized thioredoxin in the cytosol. Ribonucleoside-diphosphate reductase (UDP) (EC 1.17.4.1), encoded by WP_014708059.1 or (WP_069296913.1 and WP_069296914.1).
- ATP + Reduced thioredoxin => DATP + H2O + Oxidized thioredoxin in the cytosol. Ribonucleoside triphosphate reductase  ATP (EC 1.17.4.2), encoded by WP_084002842.1.
- GTP + Reduced thioredoxin => DGTP + H2O + Oxidized thioredoxin in the cytosol. Ribonucleoside triphosphate reductase  GTP (EC 1.17.4.2), encoded by WP_084002842.1.

Subsystem: Nucleotide Salvage Pathway